A KEGG organism pathway
Organism: Flavobacterium ammoniigenes (Prokaryotes > Bacteria > Bacteroidota > Flavobacterium)
Projected from a reference pathway through KEGG orthologs, so not all of it need apply to this organism.

Reaction sequence 1
(1) L-Serine <=> O-Acetyl-L-serine. L-Serine + Acetyl-CoA <=> O-Acetyl-L-serine + CoA (R00586, EC 2.3.1.30). Catalysed by serine O-acetyltransferase: GENT5_11980.
(2) O-Acetyl-L-serine + Hydrogen sulfide => L-Cysteine. O-Acetyl-L-serine + Hydrogen sulfide <=> L-Cysteine + Acetate (R00897, EC 2.5.1.47). Catalysed by cysteine synthase: cysK (GENT5_18350).

Reaction sequence 2 (genes listed for only part of it)
(1) L-Aspartate => 4-Phospho-L-aspartate. ATP + L-Aspartate <=> ADP + 4-Phospho-L-aspartate (R00480, EC 2.7.2.4). Catalysed by aspartate kinase: lysC (GENT5_02910); bifunctional aspartokinase / homoserine dehydrogenase 1: thrA_1 (GENT5_08620), thrA_2 (GENT5_17520).
(2) 4-Phospho-L-aspartate => L-Aspartate 4-semialdehyde. L-Aspartate 4-semialdehyde + Orthophosphate + NADP+ <=> 4-Phospho-L-aspartate + NADPH + H+ (R02291, EC 1.2.1.11). Catalysed by aspartate-semialdehyde dehydrogenase: asd (GENT5_07580).
(3) L-Aspartate 4-semialdehyde <=> L-Homoserine. L-Homoserine + NAD+ <=> L-Aspartate 4-semialdehyde + NADH + H+ (R01773, EC 1.1.1.3). Catalysed by bifunctional aspartokinase / homoserine dehydrogenase 1: thrA_1, thrA_2. Alternatively: L-Homoserine + NADP+ <=> L-Aspartate 4-semialdehyde + NADPH + H+ (R01775, EC 1.1.1.3). Catalysed by bifunctional aspartokinase / homoserine dehydrogenase 1: thrA_1, thrA_2.
(4) L-Homoserine <=> O-Succinyl-L-homoserine. Reaction R01777. No gene is listed for this step.
(5) O-Succinyl-L-homoserine => L-Cystathionine. Reaction R03260. No gene is listed for this step.
(6) From the product of step 3: L-Homoserine => O-Phospho-L-homoserine. ATP + L-Homoserine <=> ADP + O-Phospho-L-homoserine (R01771, EC 2.7.1.39). Catalysed by homoserine kinase: thrB (GENT5_17530).
(7) O-Phospho-L-homoserine => L-Cystathionine. Reaction R13363. No gene is listed for this step.
(8) L-Cystathionine => L-Homocysteine. Reaction R01286. No gene is listed for this step.
(9) L-Homocysteine => L-Methionine. 5-Methyltetrahydrofolate + L-Homocysteine <=> Tetrahydrofolate + L-Methionine (R00946, EC 2.1.1.13). Catalysed by 5-methyltetrahydrofolate--homocysteine methyltransferase: GENT5_08750.

Reaction sequence 3 (genes listed for only part of it)
(1) L-Methionine => S-Adenosyl-L-methionine. Orthophosphate + Diphosphate + S-Adenosyl-L-methionine <=> ATP + L-Methionine + H2O (R00177, EC 2.5.1.6). Catalysed by S-adenosylmethionine synthetase: metK (GENT5_08600).
(2) S-Adenosyl-L-methionine => S-Adenosyl-L-homocysteine. Reaction R04858. No gene is listed for this step.
(3) S-Adenosyl-L-homocysteine => L-Homocysteine. S-Adenosyl-L-homocysteine + H2O <=> Adenosine + L-Homocysteine (R00192, EC 3.13.2.1). Catalysed by adenosylhomocysteinase: ahcY (GENT5_03190).
(4) L-Serine + L-Homocysteine => L-Cystathionine. L-Serine + L-Homocysteine <=> L-Cystathionine + H2O (R01290, EC 4.2.1.22). Catalysed by cystathionine beta-synthase: GENT5_13800.

Further reactions
- 2-Oxobutanoate <=> (S)-2-Aminobutanoate. (S)-2-Aminobutanoate + 2-Oxoglutarate <=> 2-Oxobutanoate + L-Glutamate (R10991, EC 2.6.1.42). Catalysed by branched-chain amino acid aminotransferase: GENT5_11150, GENT5_13030.
- O-Succinyl-L-homoserine => L-Homocysteine. O-Succinyl-L-homoserine + Hydrogen sulfide <=> L-Homocysteine + Succinate (R01288, EC 2.5.1.-). Catalysed by O-succinylhomoserine sulfhydrylase: metZ (GENT5_08640).
- 3-Sulfino-L-alanine => 3-Sulfinylpyruvate. 3-Sulfino-L-alanine + 2-Oxoglutarate <=> 3-Sulfinylpyruvate + L-Glutamate (R02619, EC 2.6.1.1). Catalysed by aspartate aminotransferase: aspC1 (GENT5_01830), aspC2 (GENT5_19690).
- Mercaptopyruvate => Pyruvate. Mercaptopyruvate + Thioredoxin <=> Hydrogen sulfide + Pyruvate + Thioredoxin disulfide (R03105, EC 2.8.1.2). Catalysed by thiosulfate/3-mercaptopyruvate sulfurtransferase: GENT5_13260.
- L-Cysteine <=> Mercaptopyruvate. L-Cysteine + 2-Oxoglutarate <=> Mercaptopyruvate + Glutamate (R00896, EC 2.6.1.1). Catalysed by aspartate aminotransferase: aspC1, aspC2.
- L-Cysteate <=> 3-Sulfopyruvate. L-Cysteate + 2-Oxoglutarate <=> 3-Sulfopyruvate + L-Glutamate (R02433, EC 2.6.1.1). Catalysed by aspartate aminotransferase: aspC1, aspC2.
- O-Phospho-L-serine <=> 3-Phosphonooxypyruvate. O-Phospho-L-serine + 2-Oxoglutarate <=> 3-Phosphonooxypyruvate + L-Glutamate (R04173, EC 2.6.1.52). Catalysed by phosphoserine aminotransferase: serC (GENT5_18990).
- 3-Phosphonooxypyruvate <=> 3-Phospho-D-glycerate. 3-Phospho-D-glycerate + NAD+ <=> 3-Phosphonooxypyruvate + NADH + H+ (R01513, EC 1.1.1.95). Catalysed by D-3-phosphoglycerate dehydrogenase / 2-oxoglutarate reductase: GENT5_04590, serA (GENT5_19000).
- O-Phospho-L-serine => L-Cysteine. O-Phospho-L-serine + Hydrogen sulfide <=> L-Cysteine + Orthophosphate (R07274, EC 2.5.1.47). Catalysed by cysteine synthase: cysK.
- 1-Aminocyclopropane-1-carboxylate => 2-Oxobutanoate. 1-Aminocyclopropane-1-carboxylate + H2O <=> 2-Oxobutanoate + Ammonia (R00997, EC 3.5.99.7). Catalysed by 1-aminocyclopropane-1-carboxylate deaminase: acdS (GENT5_00530).
- O-Acetyl-L-serine => S-Sulfo-L-cysteine. O-Acetyl-L-serine + Thiosulfate <=> S-Sulfo-L-cysteine + Acetate (R03132, EC 2.5.1.144). Catalysed by S-sulfo-L-cysteine synthase (O-acetyl-L-serine-dependent): GENT5_11970.
- L-Methionine S-oxide => L-Methionine. L-Methionine + Thioredoxin disulfide + H2O <=> L-Methionine S-oxide + Thioredoxin (R02025, EC 1.8.4.14). Catalysed by L-methionine (R)-S-oxide reductase: GENT5_00970.
- (2R)-3-Sulfolactate <=> 3-Sulfopyruvate. (2R)-3-Sulfolactate + NAD+ <=> 3-Sulfopyruvate + NADH + H+ (R07136, EC 1.1.1.37). Catalysed by malate dehydrogenase: mdh (GENT5_19750).

This pathway is Cysteine and methionine metabolism - Flavobacterium ammoniigenes.
KEGG pathway fan00270
Class: Metabolism > Amino acid metabolism

Modules complete in this genome
- Cysteine biosynthesis, serine => cysteine (M00021)
